# Fructose and mannose metabolism - Archaeon GW2011_AR10
KEGG pathway agw00051
Organism: Archaeon GW2011_AR10 (Prokaryotes > Archaea > unclassified Archaea)
Derived from the reference map by orthology, which does not show that the pathway is active here.
Class: Metabolism > Carbohydrate metabolism

## GDP-Man biosynthesis, Fru-6P => GDP-Man (module M01000, complete in this genome)
(1) D-Fructose 6-phosphate <=> D-Mannose 6-phosphate. D-Mannose 6-phosphate <=> D-Fructose 6-phosphate (R00772, EC 5.3.1.8). Catalysed by mannose-6-phosphate isomerase: QT03_C0001G0058.
(2) D-Mannose 6-phosphate <=> D-Mannose 1-phosphate (R01818, EC 5.4.2.8). Catalysed by phosphomannomutase / phosphoglucomutase: QT03_C0001G0998.
(3) D-Mannose 1-phosphate => GDP-mannose. GTP + D-Mannose 1-phosphate <=> Diphosphate + GDP-mannose (R00885, EC 2.7.7.13). Catalysed by mannose-1-phosphate guanylyltransferase: QT03_C0001G0622.

## GDP-D-Rha biosynthesis, GDP-Man => GDP-D-Rha (module M01018, partly present)
(1) GDP-mannose => GDP-4-dehydro-6-deoxy-D-mannose. Reaction R00888. No gene is listed for this step.
(2) GDP-4-dehydro-6-deoxy-D-mannose <=> GDP-6-deoxy-D-mannose. GDP-6-deoxy-D-mannose + NAD+ <=> GDP-4-dehydro-6-deoxy-D-mannose + NADH + H+ (R03397, EC 1.1.1.281). Catalysed by GDP-4-dehydro-6-deoxy-D-mannose reductase: QT03_C0001G0689. Alternatively: GDP-6-deoxy-D-mannose + NADP+ <=> GDP-4-dehydro-6-deoxy-D-mannose + NADPH + H+ (R03399, EC 1.1.1.281). Catalysed by GDP-4-dehydro-6-deoxy-D-mannose reductase: QT03_C0001G0689.

## Further reactions
- D-Fructose 1,6-bisphosphate => D-Fructose 6-phosphate. D-Fructose 1,6-bisphosphate + H2O <=> D-Fructose 6-phosphate + Orthophosphate (R00762, EC 3.1.3.11). Catalysed by fructose-1,6-bisphosphatase I: QT03_C0001G0073.
- D-Glyceraldehyde 3-phosphate <=> Glycerone phosphate (R01015, EC 5.3.1.1). Catalysed by triosephosphate isomerase (TIM): QT03_C0001G1106.
- D-Allose 6-phosphate <=> D-Allulose 6-phosphate (R09030, EC 5.3.1.6). Catalysed by ribose 5-phosphate isomerase B: rpiB (QT03_C0001G1277).

## Modules complete in this genome
- GDP-Man biosynthesis, Fru-6P => GDP-Man (M01000)
